Cell cycle - yeast - Thermothielavioides terrestris
KEGG pathway ttt04111
Organism: Thermothielavioides terrestris (Eukaryotes > Fungi > Ascomycetes > Sordariomycetes)
Projected from a reference pathway through KEGG orthologs, so not all of it need apply to this organism.
Class: Cellular Processes > Cell growth and death

Mitotic cell cycle progression is accomplished through a reproducible sequence of events, DNA replication (S phase) and mitosis (M phase) separated temporally by gaps (G1 and G2 phases). G1, S, and G2 phases are collectively known as interphase. In yeast Cdc28 is the catalytic subunit of the cyclin-dependent kinase (CDK). At G1 phase Cdc28 associates with G1-cyclins Cln1 to Cln3, while B-type cyclins Clb1 to Clb6 regulate Cdc28 during S, G2, and M phases. Cln3/Cdc28 activity is required for cells to pass through 'start', the commitment point in G1. When Cln3/Cdc28 accumulates more than a certain threshold, SBF (Swi4/Swi6) and MBF (Mbp1/Swi6) are activated, promoting transcription of Cln1, Cln2, and other genes required for S-phase progression. Cln1 and Cln2 interacting with Cdc28 promote activation of B-type cyclin associated CDK, which drives DNA replication and entry into mitosis. Specifically, Cdc28 association with Clb2 and Clb1 promotes entry into mitosis. Cells suffering from DNA damage, spindle misorientation, or spindle assembly defect do not undergo the metaphase-anaphase transition for chromosome segregation and fail to exit from mitosis. The spindle assembly checkpoint activates Mad2, which in turn prevents chromosome segregation by inhibiting degradation of the securin Pds1. Moreover, Pds1 is phosphorylated and stabilized in response to DNA damage in a Chk1-dependent manner. The spindle checkpoint is also involved in the Cdc14 release from the nucleolus. Cdc14 dephosphorylates Swi5, Sic1, and Cdh1, leading to inhibition of Cdc28 and degradation of cyclin required for mitotic exit.

Interactions and regulation (reference wiring, genes placed by orthology):
  Key: -> activation, -| inhibition, => induced expression, =| repressed expression, --- binding, -+- dissociation, ..> indirect effect, -/- lost interaction, ... state change.
  THITE_2112311 [TTK] -> THITE_2114422 [MAD1] (phosphorylation)
  THITE_2114422 [MAD1] -+- the complex of THITE_2039922 [MAD2] + THITE_2121461 [CDC20]
  the complex of THITE_2039922 [MAD2] + THITE_2121461 [CDC20] -> the complex of THITE_2039922 [MAD2] + THITE_2121461 [CDC20] + THITE_54770 [BUB3]
  the complex of THITE_2039922 [MAD2] + THITE_2121461 [CDC20] + THITE_54770 [BUB3] -| the complex of THITE_2117947 [APC1] group (THITE_2117947 [APC1], THITE_2112429 [APC2], THITE_2118901 [APC3], THITE_2118487 [APC4], THITE_2111513 [APC5], THITE_2040054 [APC6], THITE_2107621 [APC8], THITE_2070828 [APC10], THITE_2116873 [APC11]) + THITE_2121461 [CDC20]
  the complex of THITE_2117947 [APC1] group + THITE_2121461 [CDC20] -| THITE_2106900 [CDH1] (ubiquitination)
  THITE_2120838 [HRAD1] --- THITE_2112421 [HRAD17]
  the complex of THITE_2130140 [SKP1]/THITE_2170929 [SKP1]/THITE_2122761 [CUL1] + THITE_2109493 [CDC4]/THITE_2119870 [CDC4] -| THITE_2121819 [CDC6] (ubiquitination)
  THITE_2121819 [CDC6] --- THITE_2112355 [ORC1] group (THITE_2112355 [ORC1], THITE_2107259 [ORC2], THITE_2112219 [ORC3], THITE_2115326 [ORC4], THITE_159326 [ORC5])
  THITE_2112355 [ORC1] group --- THITE_2107614 [MCM5] group (THITE_2107614 [MCM5], THITE_2114018 [MCM7], THITE_2114040 [MCM4], THITE_2109016 [MCM2], THITE_2115070 [MCM3], THITE_2122806 [MCM6])
  the complex of THITE_2113779 [BUB1] + THITE_54770 [BUB3] -> THITE_2121461 [CDC20] (phosphorylation)
  THITE_54770 [BUB3] -> the complex of THITE_2039922 [MAD2] + THITE_2121461 [CDC20] + THITE_54770 [BUB3]
  THITE_2121878 [CHEK2] -| THITE_2107553 [RFX1_2_3]; THITE_2123973 [SSN6]; THITE_2120070 [TUP1]
  THITE_2109567 [CDC28] ..> THITE_2109571 [PCL1]
  THITE_2109567 [CDC28] -> THITE_2121819 [CDC6] (phosphorylation)
  THITE_2114160 [MIH1] -> THITE_2109567 [CDC28] (dephosphorylation)
  THITE_2069837 [CKS1] --- THITE_2109567 [CDC28]
  THITE_2146478 [ESP1] -| the complex of THITE_2118524 [SMC3] + THITE_2121028 [SCC1] + THITE_2106708 [STAG1_2]
  THITE_2120912 [BUB2] -| THITE_2107730 [TEM1]
  THITE_35313 [CDC45] --- THITE_2107614 [MCM5] group
  the complex of THITE_2110023 [DBF4] + THITE_2116522 [CDC7] -> THITE_2107614 [MCM5] group (phosphorylation)
  the complex of THITE_2130140 [SKP1]/THITE_2170929 [SKP1]/THITE_2122761 [CUL1] + THITE_2118331 [MET30] -| THITE_2109000 [SWE1] (ubiquitination)
  THITE_2109000 [SWE1] -| the complex of THITE_2109567 [CDC28] + THITE_2113137 [CLB2] (phosphorylation)
  THITE_2124178 [PRMT5] -| THITE_2109000 [SWE1] (phosphorylation)
  the complex of THITE_2117947 [APC1] group + THITE_2106900 [CDH1] -| THITE_2113137 [CLB2] (ubiquitination)
  the complex of THITE_2111775 [DBF2] + THITE_2124026 [MOB1] -> THITE_2120924 [CDC14] (phosphorylation)
  THITE_2120924 [CDC14] -> THITE_2106900 [CDH1] (dephosphorylation)

Genes:
  THITE_2109567: hypothetical protein [K04563; EC 2.7.11.22]
  THITE_2109199: hypothetical protein [K06647]
  THITE_2121819: hypothetical protein [K02213]
  THITE_2112355: hypothetical protein [K02603]
  THITE_2107259: hypothetical protein [K02604]
  THITE_2112219: hypothetical protein [K02605]
  THITE_2115326: hypothetical protein [K02606]
  THITE_159326: hypothetical protein [K02607]
  THITE_2109016: hypothetical protein [K02540; EC 5.6.2.3]
  THITE_2115070: hypothetical protein [K02541; EC 5.6.2.3]
  THITE_2114040: hypothetical protein [K02212; EC 5.6.2.3]
  THITE_2107614: hypothetical protein [K02209; EC 5.6.2.3]
  THITE_2122806: hypothetical protein [K02542; EC 5.6.2.3]
  THITE_2114018: hypothetical protein [K02210; EC 5.6.2.3]
  THITE_2116522: hypothetical protein [K02214; EC 2.7.11.1]
  THITE_2110023: hypothetical protein [K02309]
  THITE_35313: hypothetical protein [K06628]
  THITE_2064683: hypothetical protein [K12412]
  THITE_2049821: hypothetical protein [K04371; EC 2.7.11.24]
  THITE_2117947: hypothetical protein [K03348]
  THITE_2112429: hypothetical protein [K03349]
  THITE_2118901: hypothetical protein [K03350]
  THITE_2118487: hypothetical protein [K03351]
  THITE_2111513: hypothetical protein [K03352]
  THITE_2040054: hypothetical protein [K03353]
  THITE_2107621: hypothetical protein [K03355]
  THITE_2070828: hypothetical protein [K03357]
  THITE_2116873: hypothetical protein [K03358]
  THITE_2121461: hypothetical protein [K03363]
  THITE_2130140: hypothetical protein [K03094]
  THITE_2170929: hypothetical protein [K03094]
  THITE_2122761: hypothetical protein [K03347]
  THITE_2107996: hypothetical protein [K03360]
  THITE_2109493: hypothetical protein [K03361]
  THITE_2119870: hypothetical protein [K03361]
  THITE_2109571: hypothetical protein [K06656]
  THITE_2106718: hypothetical protein [K06659]
  THITE_2112311: hypothetical protein [K08866; EC 2.7.12.1]
  THITE_2114422: hypothetical protein [K06679]
  THITE_2039922: hypothetical protein [K02537]
  THITE_2113779: hypothetical protein [K02178; EC 2.7.11.1]
  THITE_54770: hypothetical protein [K02180]
  THITE_2117458: hypothetical protein [K02307]
  THITE_2121159: hypothetical protein [K02216; EC 2.7.11.1]
  THITE_2146478: hypothetical protein [K02365; EC 3.4.22.49]
  THITE_2113172: hypothetical protein [K04354]
  THITE_2066571: hypothetical protein [K04382; EC 3.1.3.16]
  THITE_2118460: hypothetical protein [K03456]
  THITE_2120912: hypothetical protein [K02179]
  THITE_2107730: hypothetical protein [K06682]
  THITE_2111775: hypothetical protein [K06684; EC 2.7.11.-]
  THITE_2124026: hypothetical protein [K06685]
  THITE_2120924: hypothetical protein [K06639; EC 3.1.3.16, 3.1.3.48]
  THITE_2106900: hypothetical protein [K03364]
  THITE_2113137: hypothetical protein [K23469]
  THITE_2114160: hypothetical protein [K02555; EC 3.1.3.48]
  THITE_2069837: hypothetical protein [K02219]
  THITE_2109000: hypothetical protein [K03114; EC 2.7.11.1]
  THITE_2118331: hypothetical protein [K10259]
  THITE_2106343: hypothetical protein [K18669; EC 2.7.12.1]
  THITE_2124178: methyltransferase-like protein [K02516; EC 2.1.1.320]
  THITE_2120838: hypothetical protein [K02830; EC 3.1.11.2]
  THITE_2112421: hypothetical protein [K06662]
  THITE_2108999: hypothetical protein [K11272]
  THITE_2121878: hypothetical protein [K06641; EC 2.7.11.1]
  THITE_2107553: hypothetical protein [K09173]
  THITE_2123973: hypothetical protein [K06665]
  THITE_2120070: hypothetical protein [K06666]
  THITE_2118524: hypothetical protein [K06669]
  THITE_2121028: hypothetical protein [K06670]
  THITE_2106708: hypothetical protein [K06671]
  THITE_66393: hypothetical protein [K06672]
  THITE_2046476: SMC2-like protein [K06674]
  THITE_135104: condensin subunit H-like protein [K06676]
  THITE_2116519: condensin-like protein [K06677]
  THITE_72015: condensin subunit-like protein [K06678]
